A KEGG organism pathway
Organism: Actinokineospora auranticolor (Prokaryotes > Bacteria > Actinomycetota > Actinokineospora)
Derived from the reference map by orthology, which does not show that the pathway is active here.
Only part of this genome's gene assignments is listed here.

[Reactions]
- Calicheamicin T0 <=> 4-Deoxy-4-thio-alpha-D-digitoxosyl-calicheamicin T0. dTDP-4-deoxy-4-thio-alpha-D-digitoxose + Calicheamicin T0 <=> dTDP + 4-Deoxy-4-thio-alpha-D-digitoxosyl-calicheamicin T0 (R11418, EC 2.4.1.-). Catalysed by calicheamicin 4-deoxy-4-thio-alpha-D-digitoxosyltransferase: V5P93_004410.
- 3-(1-Carboxyvinyloxy)anthranilate <=> 3,4-Dihydro-2-methylene-3-oxo-2H-1,4-benzoxazine-5-carboxylate (R11362). Catalysed by benzoxazolinate moiety biosynthesis protein SgcD5: V5P93_004078.

[Other genes on the map]
- V5P93_004257: epoxide hydrolase [K21159]

The pathway described above: Biosynthesis of enediyne antibiotics - Actinokineospora auranticolor
KEGG pathway aaur01059
Class: Metabolism > Metabolism of terpenoids and polyketides
